Organism: Acer truncatum
Source: MapMan bin assignment (PLAZA 5.0)

Genes assigned to this bin (7):
Atru.BG.111.p, Atru.BG.143.p, Atru.BG.169.p, Atru.BG.261.p, Atru.BG.284.p, Atru.BG.49.p, Atru.chr7.1922

MapMan bin: Lipid metabolism > glycerolipid biosynthesis > phosphatidylethanolamine > mitochondrial phosphatidylserine decarboxylation pathway > phosphatidylserine-transfer-dependent route > UPS2-Mdm35 phospholipid transfer complex > component Mdm35
Identifier: 5.2.4.3.1.1.2
Parent bin: Lipid metabolism > glycerolipid biosynthesis > phosphatidylethanolamine > mitochondrial phosphatidylserine decarboxylation pathway > phosphatidylserine-transfer-dependent route > UPS2-Mdm35 phospholipid transfer complex
